3',5'-cyclic AMP degradation in Chunga burmeisteri

Class: Purine metabolism. Proteins placed by automatic annotation (unreviewed entries).

Sub-pathway: AMP from 3',5'-cyclic AMP
Step 1 of 1: 3',5'-cyclic-AMP phosphodiesterase (EC 3.1.4.53). Genes: Pde4b (CHUBUR_R08197, A0A7K5GM06), Pde4d (CHUBUR_R11652, A0A7K5GV62), Pde8b (CHUBUR_R07367, A0A7K5H350), Pde4c (CHUBUR_R13091, A0A7K5H3W1)
  3',5'-cyclic AMP + H2O = AMP + H(+) [RHEA:25277]
